Nucleotide Metabolism in Lewinella persica DSM 23188
Subsystem of EMBL GEMs Lewinella persica DSM 23188, a genome-scale metabolic model of Lewinella persica DSM 23188. It holds 3 reactions and 3 genes.
The model file names no subsystems; reactions are grouped by the subsystem or pathway that their identifiers have in BiGG, VMH, KEGG or MetaCyc, so a group may be only a fragment of its pathway.

- AMP + Inorganic triphosphate <-> ADP + Diphosphate in the cytosol. Adenylate kinase (Inorganic triphosphate) (EC 2.7.4.3), encoded by WP_020571163.1.
- ATP + Ammonium + UTP -> ADP + CTP + 2 H+ + Phosphate in the cytosol. CTP synthase  NH3 (EC 6.3.4.2), encoded by WP_020569024.1.
- H+ + H2O + 5-Methylcytosine <-> Ammonium + Thymine in the cytosol. 5-Methylcytosine aminohydrolase (EC 3.5.4.1), encoded by WP_020567010.1.

Genes: WP_020571163.1, WP_020569024.1, WP_020567010.1